A KEGG organism pathway
Organism: Avibacterium paragallinarum (Prokaryotes > Bacteria > other Gammaproteobacteria > Avibacterium)
Genes are placed on KEGG's reference pathway by orthology. The organism may not use every step.

Reaction sequence 1 (genes listed for only part of it)
1) D-Glyceraldehyde 3-phosphate + Pyruvate <=> 1-Deoxy-D-xylulose 5-phosphate. Pyruvate + D-Glyceraldehyde 3-phosphate <=> 1-Deoxy-D-xylulose 5-phosphate + CO2 (R05636, EC 2.2.1.7). Catalysed by 1-deoxy-D-xylulose-5-phosphate synthase: EIA51_05870.
2) 1-Deoxy-D-xylulose 5-phosphate => 2-C-Methyl-D-erythritol 4-phosphate. 2-C-Methyl-D-erythritol 4-phosphate + NADP+ <=> 1-Deoxy-D-xylulose 5-phosphate + NADPH + H+ (R05688, EC 1.1.1.267). Catalysed by 1-deoxy-D-xylulose-5-phosphate reductoisomerase: EIA51_08715.
3) 2-C-Methyl-D-erythritol 4-phosphate => 4-(Cytidine 5'-diphospho)-2-C-methyl-D-erythritol. 2-C-Methyl-D-erythritol 4-phosphate + CTP <=> 4-(Cytidine 5'-diphospho)-2-C-methyl-D-erythritol + Diphosphate (R05633, EC 2.7.7.60). Catalysed by 2-C-methyl-D-erythritol 4-phosphate cytidylyltransferase: EIA51_10125.
4) 4-(Cytidine 5'-diphospho)-2-C-methyl-D-erythritol => 2-Phospho-4-(cytidine 5'-diphospho)-2-C-methyl-D-erythritol. 4-(Cytidine 5'-diphospho)-2-C-methyl-D-erythritol + ATP <=> 2-Phospho-4-(cytidine 5'-diphospho)-2-C-methyl-D-erythritol + ADP (R05634, EC 2.7.1.148). Catalysed by 4-diphosphocytidyl-2-C-methyl-D-erythritol kinase: EIA51_08350.
5) 2-Phospho-4-(cytidine 5'-diphospho)-2-C-methyl-D-erythritol => 2-C-Methyl-D-erythritol 2,4-cyclodiphosphate. 2-Phospho-4-(cytidine 5'-diphospho)-2-C-methyl-D-erythritol <=> 2-C-Methyl-D-erythritol 2,4-cyclodiphosphate + CMP (R05637, EC 4.6.1.12). Catalysed by 2-C-methyl-D-erythritol 2,4-cyclodiphosphate synthase: EIA51_09170.
6) 2-C-Methyl-D-erythritol 2,4-cyclodiphosphate => 1-Hydroxy-2-methyl-2-butenyl 4-diphosphate. 2-C-Methyl-D-erythritol 2,4-cyclodiphosphate + 2 Reduced ferredoxin <=> 1-Hydroxy-2-methyl-2-butenyl 4-diphosphate + H2O + 2 Oxidized ferredoxin (R08689, EC 1.17.7.1). Catalysed by (E)-4-hydroxy-3-methylbut-2-enyl-diphosphate synthase: EIA51_01805. Alternatively: 1-Hydroxy-2-methyl-2-butenyl 4-diphosphate + H2O + Oxidized flavodoxin <=> 2-C-Methyl-D-erythritol 2,4-cyclodiphosphate + Reduced flavodoxin (R10859, EC 1.17.7.3). Catalysed by (E)-4-hydroxy-3-methylbut-2-enyl-diphosphate synthase: EIA51_01805.
7) 1-Hydroxy-2-methyl-2-butenyl 4-diphosphate => Isopentenyl diphosphate. 1-Hydroxy-2-methyl-2-butenyl 4-diphosphate + 2 Reduced ferredoxin + 2 H+ <=> Isopentenyl diphosphate + 2 Oxidized ferredoxin + H2O (R05884, EC 1.17.7.4). Catalysed by 4-hydroxy-3-methylbut-2-en-1-yl diphosphate reductase: EIA51_02000.
8) Isopentenyl diphosphate <=> Dimethylallyl diphosphate. Reaction R01123. No gene is listed for this step.

Further reactions
- trans-Anhydromevalonate 5-phosphate => Isopentenyl phosphate. trans-Anhydromevalonate 5-phosphate <=> Isopentenyl phosphate + CO2 (R12895, EC 4.1.1.126). Catalysed by flavin prenyltransferase: EIA51_05775.
- 1-Hydroxy-2-methyl-2-butenyl 4-diphosphate => Dimethylallyl diphosphate. Dimethylallyl diphosphate + 2 Oxidized ferredoxin + H2O <=> 1-Hydroxy-2-methyl-2-butenyl 4-diphosphate + 2 Reduced ferredoxin + 2 H+ (R08210, EC 1.17.7.4). Catalysed by 4-hydroxy-3-methylbut-2-en-1-yl diphosphate reductase: EIA51_02000.
- trans,trans-Farnesyl diphosphate => di-trans,poly-cis-Undecaprenyl diphosphate. trans,trans-Farnesyl diphosphate + 8 Isopentenyl diphosphate <=> di-trans,poly-cis-Undecaprenyl diphosphate + 8 Diphosphate (R06447, EC 2.5.1.31). Catalysed by undecaprenyl diphosphate synthase: uppS (EIA51_08710).
- trans,trans-Farnesyl diphosphate => all-trans-Octaprenyl diphosphate. trans,trans-Farnesyl diphosphate + 5 Isopentenyl diphosphate <=> all-trans-Octaprenyl diphosphate + 5 Diphosphate (R09248, EC 2.5.1.90). Catalysed by octaprenyl-diphosphate synthase: EIA51_08910.

This pathway is Terpenoid backbone biosynthesis - Avibacterium paragallinarum.
KEGG pathway apag00900
Class: Metabolism > Metabolism of terpenoids and polyketides

Terpenoids, also known as isoprenoids, are a large class of natural products consisting of isoprene (C5) units. There are two biosynthetic pathways, the mevalonate pathway and the non-mevalonate pathway or the MEP/DOXP pathway, for the terpenoid building blocks: isopentenyl diphosphate (IPP) and dimethylallyl diphosphate (DMAPP). The action of prenyltransferases then generates higher-order building blocks: geranyl diphosphate (GPP), farsenyl diphosphate (FPP), and geranylgeranyl diphosphate (GGPP), which are the precursors of monoterpenoids (C10), sesquiterpenoids (C15), and diterpenoids (C20), respectively. Condensation of these building blocks gives rise to the precursors of sterols (C30) and carotenoids (C40). The MEP/DOXP pathway is absent in higher animals and fungi, but in green plants the MEP/DOXP and mevalonate pathways co-exist in separate cellular compartments. The MEP/DOXP pathway, operating in the plastids, is responsible for the formation of essential oil monoterpenes and linalyl acetate, some sesquiterpenes, diterpenes, and carotenoids and phytol. The mevalonate pathway, operating in the cytosol, gives rise to triterpenes, sterols, and most sesquiterpenes.
